CDP-diacylglycerol biosynthesis in Friedmanniomyces simplex

Class: Phospholipid metabolism. Proteins placed by automatic annotation (unreviewed entries).

Sub-pathway: CDP-diacylglycerol from sn-glycerol 3-phosphate
Step 3 of 3: phosphatidate cytidylyltransferase (EC 2.7.7.41). Genes: B0A55_04597 (A0A4U0XMP3)
  a 1,2-diacyl-sn-glycero-3-phosphate + CTP + H(+) = a CDP-1,2-diacyl-sn-glycerol + diphosphate [RHEA:16229]

Not placed at a step:
Other members. Genes: B0A55_07581 (A0A4U0X7X5)
